ubiquinol-6 bypass biosynthesis (eukaryotic) in Penicillium carneum
Subsystem of Pcarneum (Penicillium-GEMs), a genome-scale metabolic model of Penicillium carneum. It holds 6 reactions and 2 genes.
The model file names no subsystems; reactions are grouped by the subsystem or pathway that their identifiers have in BiGG, VMH, KEGG or MetaCyc, so a group may be only a fragment of its pathway.

1. no name ENZRXN-21516
   ALL-TRANS-HEXAPRENYL-DIPHOSPHATE_CCO-CYTOSOL + vanillate -> 3-HEXAPRENYL-4-HYDROXY-5-METHOXYBENZOATE_CCO-CYTOSOL + diphosphate  (CCO-CYTOSOL)
   Genes: PcarLCP05634S0141-2g03573

2. no name RXN3O-73
   3-HEXAPRENYL-4-HYDROXY-5-METHOXYBENZOATE_CCO-CYTOSOL -> 2-HEXAPRENYL-6-METHOXYPHENOL_CCO-CYTOSOL + CO2  (CCO-CYTOSOL)
   Genes: unknown gene

3. no name RXN3O-12
   2-HEXAPRENYL-6-METHOXYPHENOL_CCO-CYTOSOL + oxygen -> 2-HEXAPRENYL-6-METHOXY-14-BENZOQUINOL_CCO-CYTOSOL + H2O  (CCO-CYTOSOL)
   Genes: unknown gene

4. no name ENZRXN-21517
   ALL-TRANS-HEXAPRENYL-DIPHOSPHATE_CCO-CYTOSOL + 4-amino-3-methoxybenzoate -> diphosphate + 3-hexaprenyl-4-amino-5-methoxybenzoate  (CCO-CYTOSOL)
   Genes: PcarLCP05634S0141-2g03573

5. 3,4-dihydroxybenzoate: hexaprenyl-diphosphate hexaprenyltransferase
   ALL-TRANS-HEXAPRENYL-DIPHOSPHATE_CCO-CYTOSOL + protocatechuate -> diphosphate + 3-HEXAPRENYL-45-DIHYDROXYBENZOATE_CCO-CYTOSOL  (CCO-CYTOSOL)
   Genes: PcarLCP05634S0141-2g03573

6. hexaprenyldihydroxybenzoate methyltransferase
   3-HEXAPRENYL-45-DIHYDROXYBENZOATE_CCO-CYTOSOL + S-adenosyl-L-methionine -> 3-HEXAPRENYL-4-HYDROXY-5-METHOXYBENZOATE_CCO-CYTOSOL + S-adenosyl-L-homocysteine + H+  (CCO-CYTOSOL)
   Genes: PcarLCP05634S0255-2g05274

Genes: PcarLCP05634S0141-2g03573, PcarLCP05634S0255-2g05274